EMBL GEMs Gordonia kroppenstedtii DSM 45133 NP8 5: Glycerophospholipid metabolism
Organism: Gordonia kroppenstedtii DSM 45133 NP8 5
74 reactions and 19 genes.
The model file names no subsystems; reactions are grouped by the subsystem or pathway that their identifiers have in BiGG, VMH, KEGG or MetaCyc, so a group may be only a fragment of its pathway.

reaction | equation | compartment | EC | gene rule | PMID
2-acyl-glycerophospho-ethanolamine acyltransferase (n-C14:0) | 2-Acyl-sn-glycero-3-phosphoethanolamine (n-C14:0) + ATP + Tetradecanoate (n-C14:0) → AMP + Phosphatidylethanolamine (ditetradecanoyl, n-C14:0) + Diphosphate | cytosol | - | WP_018178985.1 | -
2-acyl-glycerophospho-ethanolamine acyltransferase (n-C14:1) | 2-Acyl-sn-glycero-3-phosphoethanolamine (n-C14:1) + ATP + Tetradecenoate (n-C14:1) → AMP + Phosphatidylethanolamine (ditetradec-7-enoyl, n-C14:1) + Diphosphate | cytosol | - | WP_018178985.1 | -
2-acyl-glycerophospho-glycerol acyltransferase (n-C14:0) | 2-Acyl-sn-glycero-3-phosphoglycerol (n-C14:0) + ATP + Tetradecanoate (n-C14:0) → AMP + Phosphatidylglycerol (ditetradecanoyl, n-C14:0) + Diphosphate | cytosol | - | WP_018178985.1 | -
2-acyl-glycerophospho-glycerol acyltransferase (n-C14:1) | 2-Acyl-sn-glycero-3-phosphoglycerol (n-C14:1) + ATP + Tetradecenoate (n-C14:1) → AMP + Phosphatidylglycerol (ditetradec-7-enoyl, n-C14:1) + Diphosphate | cytosol | - | WP_018178985.1 | -
Acyl-(acyl carrier protein):phosphate acyltransferase (C12:0) | Dodecanoyl-ACP (n-C12:0ACP) + H+ + Phosphate → Acyl carrier protein + Dodecanoly-phosphate (n-C12:0) | cytosol | - | - | -
Acylphosphatase (C12:0) | Dodecanoly-phosphate (n-C12:0) + H2O → Dodecanoate (n-C12:0) + 2 H+ + Phosphate | cytosol | - | WP_018179625.1 | -
2-acyl-glycerophospho-ethanolamine acyltransferase (n-C12:0) | 2-Acyl-sn-glycero-3-phosphoethanolamine (n-C12:0) + ATP + Dodecanoate (n-C12:0) → AMP + Phosphatidylethanolamine (didodecanoyl, n-C12:0) + Diphosphate | cytosol | - | WP_018178985.1 | -
2-acyl-glycerophospho-glycerol acyltransferase (n-C12:0) | 2-Acyl-sn-glycero-3-phosphoglycerol (n-C12:0) + ATP + Dodecanoate (n-C12:0) → AMP + Phosphatidylglycerol (didodecanoyl, n-C12:0) + Diphosphate | cytosol | - | WP_018178985.1 | -
Acyl-(acyl carrier protein):phosphate acyltransferase (C18:1) | H+ + Cis-octadec-11-enoyl-[acyl-carrier protein] (n-C18:1) + Phosphate → Acyl carrier protein + Octadecanoyl-phosphate (n-C18:1) | cytosol | - | - | -
Acylphosphatase (C18:1) | H2O + Octadecanoyl-phosphate (n-C18:1) → 2 H+ + Octadecenoate (n-C18:1) + Phosphate | cytosol | - | WP_018179625.1 | -
2-acyl-glycerophospho-ethanolamine acyltransferase (n-C18:1) | 2-Acyl-sn-glycero-3-phosphoethanolamine (n-C18:1) + ATP + Octadecenoate (n-C18:1) → AMP + Phosphatidylethanolamine (dioctadec-11-enoyl, n-C18:1) + Diphosphate | cytosol | - | WP_018178985.1 | -
2-acyl-glycerophospho-glycerol acyltransferase (n-C18:1) | 2-Acyl-sn-glycero-3-phosphoglycerol (n-C18:1) + ATP + Octadecenoate (n-C18:1) → AMP + Phosphatidylglycerol (dioctadec-11-enoyl, n-C18:1) + Diphosphate | cytosol | - | WP_018178985.1 | -
Diacylglycerol kinase (n-C18:0) | 1,2-Diacyl-sn-glycerol (dioctadecanoyl, n-C18:0) + ATP → ADP + H+ + 1,2-dioctadecanoyl-sn-glycerol 3-phosphate | cytosol | - | WP_018180958.1 | -
CDP-diacylglycerol synthetase (n-C18:0) | CTP + H+ + 1,2-dioctadecanoyl-sn-glycerol 3-phosphate → CDP-1,2-dioctadecanoylglycerol + Diphosphate | cytosol | 2.7.7.41 | WP_026303711.1 | -
Phosphatidylserine syntase (n-C18:0) | CDP-1,2-dioctadecanoylglycerol + L-Serine → CMP + H+ + Phosphatidylserine (dioctadecanoyl, n-C18:0) | cytosol | 2.7.8.8 | WP_018177658.1 | -
Phosphatidylserine decarboxylase (n-C18:0) | H+ + Phosphatidylserine (dioctadecanoyl, n-C18:0) → CO2 + Phosphatidylethanolamine (dioctadecanoyl, n-C18:0) | cytosol | 4.1.1.65 | WP_026303192.1 | -
Lysophospholipase L2 (2-acylglycerophosphotidate, n-C12:0) | 2-dodecanoyl-sn-glycerol 3-phosphate + H2O → Dodecanoate (n-C12:0) + Glycerol 3-phosphate + 2 H+ | cytosol | 3.1.1.5 | - | -
Glycerol-3-phosphate acyltransferase (C12:0) | Dodecanoyl-ACP (n-C12:0ACP) + Glycerol 3-phosphate → 1-dodecanoyl-sn-glycerol 3-phosphate + Acyl carrier protein | cytosol | 2.3.1.15 | - | -
1-tetradecanoyl-sn-glycerol 3-phosphate O-acyltransferase (n-C12:0) | 1-dodecanoyl-sn-glycerol 3-phosphate + Dodecanoyl-ACP (n-C12:0ACP) → Acyl carrier protein + 1,2-didodecanoyl-sn-glycerol 3-phosphate | cytosol | 2.3.1.51 | WP_018177298.1 | -
Glycerol-3-phosphate acyltransferase (C14:0) | Glycerol 3-phosphate + Myristoyl-ACP (n-C14:0ACP) → 1-tetradecanoyl-sn-glycerol 3-phosphate + Acyl carrier protein | cytosol | 2.3.1.15 | - | -
1-tetradecanoyl-sn-glycerol 3-phosphate O-acyltransferase (n-C14:0) | 1-tetradecanoyl-sn-glycerol 3-phosphate + Myristoyl-ACP (n-C14:0ACP) → Acyl carrier protein + 1,2-ditetradecanoyl-sn-glycerol 3-phosphate | cytosol | 2.3.1.51 | WP_018177298.1 | -
Glycerol-3-phosphate acyltransferase (C16:0) | Glycerol 3-phosphate + Palmitoyl-ACP (n-C16:0ACP) → 1-hexadecanoyl-sn-glycerol 3-phosphate + Acyl carrier protein | cytosol | 2.3.1.15 | - | -
1-hexadecanoyl-sn-glycerol 3-phosphate O-acyltransferase (n-C16:0) | 1-hexadecanoyl-sn-glycerol 3-phosphate + Palmitoyl-ACP (n-C16:0ACP) → Acyl carrier protein + 1,2-dihexadecanoyl-sn-glycerol 3-phosphate | cytosol | 2.3.1.51 | WP_018177298.1 or WP_018180038.1 | -
CDP-diacylglycerol synthetase (n-C16:0) | CTP + H+ + 1,2-dihexadecanoyl-sn-glycerol 3-phosphate → CDP-1,2-dihexadecanoylglycerol + Diphosphate | cytosol | 2.7.7.41 | WP_018179661.1 or WP_026303711.1 | -
CDPPT160 | CDP-1,2-dihexadecanoylglycerol + Myo-Inositol → CMP + H+ + Phosphatidyl 1D myo inositol | cytosol | - | WP_018177354.1 | -
Phosphatidylglycerol synthase (n-C16:0) | CDP-1,2-dihexadecanoylglycerol + Glycerol 3-phosphate → CMP + H+ + Phosphatidylglycerophosphate (dihexadecanoyl, n-C16:0) | cytosol | 2.7.8.5 | WP_018177455.1 or WP_018179890.1 | -
Phosphatidylserine syntase (n-C16:0) | CDP-1,2-dihexadecanoylglycerol + L-Serine → CMP + H+ + Phosphatidylserine (dihexadecanoyl, n-C16:0) | cytosol | 2.7.8.8 | WP_018177658.1 | -
Phosphatidylserine decarboxylase (n-C16:0) | H+ + Phosphatidylserine (dihexadecanoyl, n-C16:0) → CO2 + Phosphatidylethanolamine (dihexadecanoyl, n-C16:0) | cytosol | 4.1.1.65 | WP_026303192.1 | -
Phosphatidate phosphatase (n-C16:0) | H2O + 1,2-dihexadecanoyl-sn-glycerol 3-phosphate → 1,2-Diacyl-sn-glycerol (dihexadecanoyl, n-C16:0) + Phosphate | cytosol | 3.1.3.4 | WP_018177551.1 | -
Diacylglycerol kinase (n-C16:0) | 1,2-Diacyl-sn-glycerol (dihexadecanoyl, n-C16:0) + ATP → ADP + H+ + 1,2-dihexadecanoyl-sn-glycerol 3-phosphate | cytosol | 2.7.1.107 | WP_018177294.1 or WP_018180958.1 | -
Glycerol-3-phosphate acyltransferase (C16:1) | Glycerol 3-phosphate + Cis-hexadec-9-enoyl-[acyl-carrier protein] (n-C16:1) → 1-hexadec-9-enoyl-sn-glycerol 3-phosphate + Acyl carrier protein | cytosol | 2.3.1.15 | - | -
1-hexadec-7-enoyl-sn-glycerol 3-phosphate O-acyltransferase (n-C16:1) | 1-hexadec-9-enoyl-sn-glycerol 3-phosphate + Cis-hexadec-9-enoyl-[acyl-carrier protein] (n-C16:1) → Acyl carrier protein + 1,2-dihexadec-9-enoyl-sn-glycerol 3-phosphate | cytosol | 2.3.1.51 | WP_018177298.1 | -
Glycerol-3-phosphate acyltransferase (C18:0) | Glycerol 3-phosphate + Octadecanoyl-ACP (n-C18:0ACP) → 1-octadecanoyl-sn-glycerol 3-phosphate + Acyl carrier protein | cytosol | 2.3.1.15 | - | -
1-octadecanoyl-sn-glycerol 3-phosphate O-acyltransferase (n-C18:0) | 1-octadecanoyl-sn-glycerol 3-phosphate + Octadecanoyl-ACP (n-C18:0ACP) → Acyl carrier protein + 1,2-dioctadecanoyl-sn-glycerol 3-phosphate | cytosol | 2.3.1.51 | WP_018177298.1 | -
Glycerol-3-phosphate acyltransferase (C18:1) | Glycerol 3-phosphate + Cis-octadec-11-enoyl-[acyl-carrier protein] (n-C18:1) → 1-octadec-11-enoyl-sn-glycerol 3-phosphate + Acyl carrier protein | cytosol | 2.3.1.15 | - | -
1-octadec-7-enoyl-sn-glycerol 3-phosphate O-acyltransferase (n-C18:1) | 1-octadec-11-enoyl-sn-glycerol 3-phosphate + Cis-octadec-11-enoyl-[acyl-carrier protein] (n-C18:1) → Acyl carrier protein + 1,2-dioctadec-11-enoyl-sn-glycerol 3-phosphate | cytosol | 2.3.1.51 | WP_018177298.1 | -
Glycerol-3-phosphate dehydrogenase (NAD) | Glycerol 3-phosphate + NAD+ ⇌ Dihydroxyacetone phosphate + H+ + NADH | cytosol | 1.1.1.94 | WP_018178926.1 or WP_018180721.1 or WP_026303206.1 | -
Lysophospholipase L2 (2-acylglycerophosphotidate, n-C16:1) | 2-hexadec-9-enoyl-sn-glycerol 3-phosphate + H2O → Glycerol 3-phosphate + 2 H+ + Hexadecenoate (n-C16:1) | cytosol | - | - | -
2-acyl-glycerophospho-ethanolamine acyltransferase (n-C16:1) | 2-Acyl-sn-glycero-3-phosphoethanolamine (n-C16:1) + ATP + Hexadecenoate (n-C16:1) → AMP + Phosphatidylethanolamine (dihexadec-9enoyl, n-C16:1) + Diphosphate | cytosol | - | WP_018178985.1 | -
2-acyl-glycerophospho-glycerol acyltransferase (n-C16:1) | 2-Acyl-sn-glycero-3-phosphoglycerol (n-C16:1) + ATP + Hexadecenoate (n-C16:1) → AMP + Phosphatidylglycerol (dihexadec-9-enoyl, n-C16:1) + Diphosphate | cytosol | - | WP_018178985.1 | -
Lysophospholipase L2 (2-acylglycerophosphotidate, n-C18:1) | 2-octadec-11-enoyl-sn-glycerol 3-phosphate + H2O → Glycerol 3-phosphate + 2 H+ + Octadecenoate (n-C18:1) | cytosol | - | - | -
Lysophospholipase L2 (2-acylglycerophosphoethanolamine, n-C16:0) | 2-Acyl-sn-glycero-3-phosphoethanolamine (n-C16:0) + H2O → Sn-Glycero-3-phosphoethanolamine + H+ + Hexadecanoate (n-C16:0) | cytosol | 3.1.1.5 | WP_018179347.1 | -
Glycerophosphodiester phosphodiesterase (Glycerophosphoethanolamine) | Sn-Glycero-3-phosphoethanolamine + H2O → Ethanolamine + Glycerol 3-phosphate + H+ | cytosol | 3.1.4.46 | WP_018180472.1 | -
2-acyl-glycerophospho-glycerol acyltransferase (n-C16:0) | 2-Acyl-sn-glycero-3-phosphoglycerol (n-C16:0) + ATP + Hexadecanoate (n-C16:0) → AMP + Phosphatidylglycerol (dihexadecanoyl, n-C16:0) + Diphosphate | cytosol | - | WP_018178985.1 | -
Lysophospholipase L2 (2-acylglycerophosphoethanolamine, n-C18:0) | 2-Acyl-sn-glycero-3-phosphoethanolamine (n-C18:0) + H2O → Sn-Glycero-3-phosphoethanolamine + H+ + Octadecanoate (n-C18:0) | cytosol | 3.1.1.5 | WP_018179347.1 | -
2-acyl-glycerophospho-glycerol acyltransferase (n-C18:0) | 2-Acyl-sn-glycero-3-phosphoglycerol (n-C18:0) + ATP + Octadecanoate (n-C18:0) → AMP + Phosphatidylglycerol (dioctadecanoyl, n-C18:0) + Diphosphate | cytosol | - | WP_018178985.1 | -
Phosphatidate phosphatase (periplasmic, n-C18:0) | H2O + 1,2-dioctadecanoyl-sn-glycerol 3-phosphate → 1,2-Diacyl-sn-glycerol (dioctadecanoyl, n-C18:0) + Phosphate | periplasm | - | - | -
Phosphatidylglycerol phosphate phosphatase (periplasm, n-C16:0) | H2O + Phosphatidylglycerophosphate (dihexadecanoyl, n-C16:0) → Phosphatidylglycerol (dihexadecanoyl, n-C16:0) + Phosphate | periplasm | 3.1.3.27 | - | -
Cardiolipin synthase (periplasmic, n-C16:0) | 2 Phosphatidylglycerol (dihexadecanoyl, n-C16:0) ⇌ Cardiolipin (tetrahexadecanoyl, n-C16:0) + Glycerol | periplasm | - | - | -
Cardiolipin hydrolase (periplasm, n-C16:0) | Cardiolipin (tetrahexadecanoyl, n-C16:0) + H2O → H+ + 1,2-dihexadecanoyl-sn-glycerol 3-phosphate + Phosphatidylglycerol (dihexadecanoyl, n-C16:0) | periplasm | - | - | -
Phosphatidate phosphatase (periplasmic, n-C16:0) | H2O + 1,2-dihexadecanoyl-sn-glycerol 3-phosphate → 1,2-Diacyl-sn-glycerol (dihexadecanoyl, n-C16:0) + Phosphate | periplasm | 3.1.3.4 | - | -
Phospholipase A1 (phosphatidylglycerol, n-C16:0) (periplasm) | H2O + Phosphatidylglycerol (dihexadecanoyl, n-C16:0) → 2-Acyl-sn-glycero-3-phosphoglycerol (n-C16:0) + H+ + Hexadecanoate (n-C16:0) | periplasm | - | - | -
Phospholipase A1 (phosphatidate, n-C12:0) (periplasm) | H2O + 1,2-didodecanoyl-sn-glycerol 3-phosphate → 2-dodecanoyl-sn-glycerol 3-phosphate + Dodecanoate (n-C12:0) | periplasm | 3.1.1.32 | - | -
Phospholipase A1 (phosphatidate, n-C16:1) (periplasm) | H2O + 1,2-dihexadec-9-enoyl-sn-glycerol 3-phosphate → 2-hexadec-9-enoyl-sn-glycerol 3-phosphate + Hexadecenoate (n-C16:1) | periplasm | - | - | -
Phospholipase A1 (phosphatidate, n-C18:1) (periplasm) | H2O + 1,2-dioctadec-11-enoyl-sn-glycerol 3-phosphate → 2-octadec-11-enoyl-sn-glycerol 3-phosphate + Octadecenoate (n-C18:1) | periplasm | - | - | -
Phospholipase A1 (phosphatidylethanolamine, n-C12:0) (periplasm) | H2O + Phosphatidylethanolamine (didodecanoyl, n-C12:0) → 2-Acyl-sn-glycero-3-phosphoethanolamine (n-C12:0) + Dodecanoate (n-C12:0) + H+ | periplasm | - | - | -
Phospholipase A1 (phosphatidylethanolamine, n-C14:0) (periplasm) | H2O + Phosphatidylethanolamine (ditetradecanoyl, n-C14:0) → 2-Acyl-sn-glycero-3-phosphoethanolamine (n-C14:0) + H+ + Tetradecanoate (n-C14:0) | periplasm | - | - | -
Phospholipase A1 (phosphatidylethanolamine, n-C14:1) (periplasm) | H2O + Phosphatidylethanolamine (ditetradec-7-enoyl, n-C14:1) → 2-Acyl-sn-glycero-3-phosphoethanolamine (n-C14:1) + H+ + Tetradecenoate (n-C14:1) | periplasm | - | - | -
Phospholipase A1 (phosphatidylethanolamine, n-C16:0) (periplasm) | H2O + Phosphatidylethanolamine (dihexadecanoyl, n-C16:0) → 2-Acyl-sn-glycero-3-phosphoethanolamine (n-C16:0) + H+ + Hexadecanoate (n-C16:0) | periplasm | 3.1.1.32 | - | -
Phospholipase A1 (phosphatidylethanolamine, n-C16:1) (periplasm) | H2O + Phosphatidylethanolamine (dihexadec-9enoyl, n-C16:1) → 2-Acyl-sn-glycero-3-phosphoethanolamine (n-C16:1) + H+ + Hexadecenoate (n-C16:1) | periplasm | - | - | -
Phospholipase A1 (phosphatidylethanolamine, n-C18:0) (periplasm) | H2O + Phosphatidylethanolamine (dioctadecanoyl, n-C18:0) → 2-Acyl-sn-glycero-3-phosphoethanolamine (n-C18:0) + H+ + Octadecanoate (n-C18:0) | periplasm | 3.1.1.32 | - | -
Phospholipase A1 (phosphatidylethanolamine, n-C18:1) (periplasm) | H2O + Phosphatidylethanolamine (dioctadec-11-enoyl, n-C18:1) → 2-Acyl-sn-glycero-3-phosphoethanolamine (n-C18:1) + H+ + Octadecenoate (n-C18:1) | periplasm | - | - | -
Phospholipase A1 (phosphatidylglycerol, n-C12:0) (periplasm) | H2O + Phosphatidylglycerol (didodecanoyl, n-C12:0) → 2-Acyl-sn-glycero-3-phosphoglycerol (n-C12:0) + Dodecanoate (n-C12:0) + H+ | periplasm | - | - | -
Phospholipase A1 (phosphatidylglycerol, n-C14:0) (periplasm) | H2O + Phosphatidylglycerol (ditetradecanoyl, n-C14:0) → 2-Acyl-sn-glycero-3-phosphoglycerol (n-C14:0) + H+ + Tetradecanoate (n-C14:0) | periplasm | - | - | -
Phospholipase A1 (phosphatidylglycerol, n-C14:1) (periplasm) | H2O + Phosphatidylglycerol (ditetradec-7-enoyl, n-C14:1) → 2-Acyl-sn-glycero-3-phosphoglycerol (n-C14:1) + H+ + Tetradecenoate (n-C14:1) | periplasm | - | - | -
Phospholipase A1 (phosphatidylglycerol, n-C16:1) (periplasm) | H2O + Phosphatidylglycerol (dihexadec-9-enoyl, n-C16:1) → 2-Acyl-sn-glycero-3-phosphoglycerol (n-C16:1) + H+ + Hexadecenoate (n-C16:1) | periplasm | - | - | -
Phospholipase A1 (phosphatidylglycerol, n-C18:0) (periplasm) | H2O + Phosphatidylglycerol (dioctadecanoyl, n-C18:0) → 2-Acyl-sn-glycero-3-phosphoglycerol (n-C18:0) + H+ + Octadecanoate (n-C18:0) | periplasm | - | - | -
Phospholipase A1 (phosphatidylglycerol, n-C18:1) (periplasm) | H2O + Phosphatidylglycerol (dioctadec-11-enoyl, n-C18:1) → 2-Acyl-sn-glycero-3-phosphoglycerol (n-C18:1) + H+ + Octadecenoate (n-C18:1) | periplasm | - | - | -
Phospholipase A2 (phosphatidate, n-C14:0) (periplasm) | H2O + 1,2-ditetradecanoyl-sn-glycerol 3-phosphate → 1-tetradecanoyl-sn-glycerol 3-phosphate + H+ + Tetradecanoate (n-C14:0) | periplasm | 3.1.1.4 | - | -
Lysophospholipase L1 (2-acylglycerophosphotidate, n-C14:0) (periplasm) | 1-tetradecanoyl-sn-glycerol 3-phosphate + H2O → Glycerol 3-phosphate + H+ + Tetradecanoate (n-C14:0) | periplasm | 3.1.1.5 | - | -
CDP-Diacylglycerol pyrophostatase (C16:0, C19:0) | H2O + Cdp diacylglycerol (C16:0, C19:0) → CMP + 2 H+ + 1,2-sn-glycerol 3-phosphate | cytosol | - | - | -
CDP-diacylglycerol synthetase (C16:0, C19:0) | CTP + H+ + 1,2-sn-glycerol 3-phosphate → Diphosphate + Cdp diacylglycerol (C16:0, C19:0) | cytosol | - | WP_018179661.1 | -
CDAPPA190 | H2O + Cdp diacylglycerol (C19:0, C19:0) → CMP + 2 H+ + 1,2-sn-glycerol 3-phosphate | cytosol | - | - | -
DASYN190190 | CTP + H+ + 1,2-sn-glycerol 3-phosphate → Diphosphate + Cdp diacylglycerol (C19:0, C19:0) | cytosol | - | WP_018179661.1 | -